Nitrate reduction (assimilation) in Gymnopilus dilepis

Class: Nitrogen metabolism. Proteins placed by automatic annotation (unreviewed entries).

Member: nitrite reductase [NAD(P)H] (EC 1.7.1.4); nitrite reductase (NADH) (EC 1.7.1.15). Genes: CVT26_000861 (A0A409YLA9)
  NH4(+) + 3 NAD(+) + 2 H2O = nitrite + 3 NADH + 5 H(+) [RHEA:24628]
  NH4(+) + 3 NADP(+) + 2 H2O = nitrite + 3 NADPH + 5 H(+) [RHEA:24632]
